1,6-anhydro-N-acetylmuramate degradation in Moraxella lacunata

Class: Amino-sugar metabolism. Proteins placed by automatic annotation (unreviewed entries).

Member: anhydro-N-acetylmuramic acid kinase (EC 2.7.1.170). Genes: anmK (NCTC7911_01983, A0A378QJU0)
  1,6-anhydro-N-acetyl-beta-muramate + ATP + H2O = N-acetyl-D-muramate 6-phosphate + ADP + H(+) [RHEA:24952]
